Xylene degradation - Radiobacillus kanasensis
KEGG pathway rax00622
Organism: Radiobacillus kanasensis (Prokaryotes > Bacteria > Bacilli > Radiobacillus)
Derived from the reference map by orthology, which does not show that the pathway is active here.
Class: Metabolism > Xenobiotics biodegradation and metabolism

Reactions:
* 4-Methylcatechol => 2-Hydroxy-5-methyl-cis,cis-muconic semialdehyde. 4-Methylcatechol + Oxygen <=> 2-Hydroxy-5-methyl-cis,cis-muconic semialdehyde (R05295, EC 1.13.11.2). Catalysed by catechol 2,3-dioxygenase: KO561_06615.
* 2,3-Dihydroxytoluene => 2-Hydroxy-6-keto-2,4-heptadienoate. 2,3-Dihydroxytoluene + Oxygen <=> 2-Hydroxy-6-keto-2,4-heptadienoate (R04089, EC 1.13.11.2). Catalysed by catechol 2,3-dioxygenase: KO561_06615.
